Organism: Hydrogenispora ethanolica. Proteins placed by automatic annotation (unreviewed entries).

Member: glycerol-3-phosphate dehydrogenase [NAD(P)(+)] (EC 1.1.1.94); glycerol-3-phosphate dehydrogenase (NAD(+)) (EC 1.1.1.8). Genes: gpsA (EDC14_101941, A0A4R1REA8)
  sn-glycerol 3-phosphate + NAD(+) = dihydroxyacetone phosphate + NADH + H(+) [RHEA:11092]
  sn-glycerol 3-phosphate + NADP(+) = dihydroxyacetone phosphate + NADPH + H(+) [RHEA:11096]

Pathway: glycerophospholipid metabolism (membrane lipid metabolism) in Hydrogenispora ethanolica.
